MapMan bin: Protein homeostasis > ubiquitin-proteasome system > ubiquitin-fold protein conjugation > Cullin-based ubiquitylation complexes > CUL3-BTB E3 ubiquitin ligase complexes > BTB/POZ substrate adaptor activities > substrate adaptor (NCL/NCH)
Species: Dioscorea dumetorum
Database: MapMan bin assignment (PLAZA 5.0)
Identifier: 19.2.2.8.2.2.9
Parent bin: Protein homeostasis > ubiquitin-proteasome system > ubiquitin-fold protein conjugation > Cullin-based ubiquitylation complexes > CUL3-BTB E3 ubiquitin ligase complexes > BTB/POZ substrate adaptor activities

Genes assigned to this bin (2):
- DDU801G0364
- DDU274G0624
